Isopentenyl diphosphate biosynthesis via DXP pathway in Prevotella koreensis

Class: Isoprenoid biosynthesis. Proteins placed by automatic annotation (unreviewed entries).

Sub-pathway: isopentenyl diphosphate from 1-deoxy-D-xylulose 5-phosphate
Step 1 of 6: 1-deoxy-D-xylulose-5-phosphate reductoisomerase (EC 1.1.1.267). Genes: dxr (EHV08_05670, A0A432LKE3)
  2-C-methyl-D-erythritol 4-phosphate + NADP(+) = 1-deoxy-D-xylulose 5-phosphate + NADPH + H(+) [RHEA:13717]
Step 2 of 6: 2-C-methyl-D-erythritol 4-phosphate cytidylyltransferase (EC 2.7.7.60). Genes: ispD (EHV08_05320, A0A3S0WLN6)
  2-C-methyl-D-erythritol 4-phosphate + CTP + H(+) = 4-CDP-2-C-methyl-D-erythritol + diphosphate [RHEA:13429]
Step 3 of 6: 4-(cytidine 5'-diphospho)-2-C-methyl-D-erythritol kinase (EC 2.7.1.148). Genes: ispE (EHV08_03585, A0A3S0PBN9)
  4-CDP-2-C-methyl-D-erythritol + ATP = 4-CDP-2-C-methyl-D-erythritol 2-phosphate + ADP + H(+) [RHEA:18437]
Step 4 of 6: 2-C-methyl-D-erythritol 2,4-cyclodiphosphate synthase (EC 4.6.1.12). Genes: ispF (EHV08_05560, A0A432LKE6)
  4-CDP-2-C-methyl-D-erythritol 2-phosphate = 2-C-methyl-D-erythritol 2,4-cyclic diphosphate + CMP [RHEA:23864]
Step 5 of 6: (E)-4-hydroxy-3-methylbut-2-enyl-diphosphate synthase (flavodoxin) (EC 1.17.7.3). Genes: ispG (EHV08_07385, A0A3S0PAY4)
  (2E)-4-hydroxy-3-methylbut-2-enyl diphosphate + oxidized [flavodoxin] + H2O + 2 H(+) = 2-C-methyl-D-erythritol 2,4-cyclic diphosphate + reduced [flavodoxin] [RHEA:43604]
Step 6 of 6: 4-hydroxy-3-methylbut-2-enyl diphosphate reductase (EC 1.17.7.4). Genes: ispH (EHV08_10765, A0A432LN83)
  isopentenyl diphosphate + 2 oxidized [2Fe-2S]-[ferredoxin] + H2O = (2E)-4-hydroxy-3-methylbut-2-enyl diphosphate + 2 reduced [2Fe-2S]-[ferredoxin] + 2 H(+) [RHEA:24488]
  dimethylallyl diphosphate + 2 oxidized [2Fe-2S]-[ferredoxin] + H2O = (2E)-4-hydroxy-3-methylbut-2-enyl diphosphate + 2 reduced [2Fe-2S]-[ferredoxin] + 2 H(+) [RHEA:24825]
